Protein biosynthesis > translation elongation > eEF5 poly-P/G elongation factor activity > regulatory eEF5 hypusination > deoxyhypusine hydroxylase
Salvia bowleyana, MapMan bin assignment (PLAZA 5.0)

Identifier: 17.5.3.2.2
Parent bin: Protein biosynthesis > translation elongation > eEF5 poly-P/G elongation factor activity > regulatory eEF5 hypusination

Genes assigned to this bin (1):
- SalBow6G2244
